# Base excision repair - Spiroplasma eriocheiris
KEGG pathway seri03410
Organism: Spiroplasma eriocheiris (Prokaryotes > Bacteria > Mycoplasmatota > Spiroplasma)
Derived from the reference map by orthology, which does not show that the pathway is active here.
Class: Genetic Information Processing > Replication and repair

Base excision repair (BER) is the predominant DNA damage repair pathway for the processing of small base lesions, derived from oxidation and alkylation damages. BER is normally defined as DNA repair initiated by lesion-specific DNA glycosylases and completed by either of the two sub-pathways: short-patch BER where only one nucleotide is replaced and long-patch BER where 2-13 nucleotides are replaced. Each sub-pathway of BER relies on the formation of protein complexes that assemble at the site of the DNA lesion and facilitate repair in a coordinated fashion. This process of complex formation appears to provide an increase in specificity and efficiency to the BER pathway, thereby facilitating the maintenance of genome integrity by preventing the accumulation of highly toxic repair intermediates.

## Genes
- ung (SERIO_v1c11860): uracil-DNA glycosylase [K03648; EC 3.2.2.27]
- SERIO_v1c02210: 3-methyladenine DNA glycosylase [K03652; EC 3.2.2.21]
- mutM (SERIO_v1c12150): formamidopyrimidine-DNA glycosylase [K10563; EC 3.2.2.23, 4.2.99.18]
- alkA (SERIO_v1c12230): DNA-3-methyladenine glycosidase [K01247; EC 3.2.2.21]
- nfo (SERIO_v1c06710): endonuclease IV [K01151; EC 3.1.21.2]
- polA (SERIO_v1c12180): DNA polymerase I [K02335; EC 2.7.7.7]
- ligA (SERIO_v1c11150): NAD-dependent DNA ligase [K01972; EC 6.5.1.2]
